# Aminoacyl-tRNA biosynthesis - Acinetobacter bereziniae
KEGG pathway aber00970
Organism: Acinetobacter bereziniae (Prokaryotes > Bacteria > other Gammaproteobacteria > Acinetobacter)
The steps and any description are KEGG's general ones. This genome's genes are matched to them by orthology.
Class: Genetic Information Processing > Translation

Reactions:
- L-Tyrosine => L-Tyrosyl-tRNA(Tyr). ATP + L-Tyrosine + tRNA(Tyr) <=> AMP + Diphosphate + L-Tyrosyl-tRNA(Tyr) (R02918, EC 6.1.1.1). Catalysed by tyrosyl-tRNA synthetase: BSR55_00040.
- L-Alanine => L-Alanyl-tRNA. ATP + L-Alanine + tRNA(Ala) <=> AMP + Diphosphate + L-Alanyl-tRNA (R03038, EC 6.1.1.7). Catalysed by alanyl-tRNA synthetase: BSR55_08580.
- L-Arginine => L-Arginyl-tRNA(Arg). ATP + L-Arginine + tRNA(Arg) <=> AMP + Diphosphate + L-Arginyl-tRNA(Arg) (R03646, EC 6.1.1.19). Catalysed by arginyl-tRNA synthetase: BSR55_00730.
- L-Asparaginyl-tRNA(Asn) => L-Aspartyl-tRNA(Asn). L-Asparaginyl-tRNA(Asn) + L-Glutamate + Orthophosphate + ADP <=> L-Aspartyl-tRNA(Asn) + L-Glutamine + ATP + H2O (R04212, EC 6.3.5.6). Catalysed by aspartyl-tRNA(Asn)/glutamyl-tRNA(Gln) amidotransferase subunit A: BSR55_03565, BSR55_14855, BSR55_15945; aspartyl-tRNA(Asn)/glutamyl-tRNA(Gln) amidotransferase subunit B: gatB (BSR55_15950); aspartyl-tRNA(Asn)/glutamyl-tRNA(Gln) amidotransferase subunit C: BSR55_15940.
- L-Cysteine => L-Cysteinyl-tRNA(Cys). ATP + L-Cysteine + tRNA(Cys) <=> AMP + Diphosphate + L-Cysteinyl-tRNA(Cys) (R03650, EC 6.1.1.16). Catalysed by cysteinyl-tRNA synthetase: BSR55_13650.
- L-Glutamine => Glutaminyl-tRNA. ATP + L-Glutamine + tRNA(Gln) <=> AMP + Diphosphate + Glutaminyl-tRNA (R03652, EC 6.1.1.18). Catalysed by glutaminyl-tRNA synthetase: BSR55_11430.
- Glutaminyl-tRNA => L-Glutamyl-tRNA(Gln). Glutaminyl-tRNA + L-Glutamate + Orthophosphate + ADP <=> L-Glutamyl-tRNA(Gln) + L-Glutamine + ATP + H2O (R03905, EC 6.3.5.7). Catalysed by aspartyl-tRNA(Asn)/glutamyl-tRNA(Gln) amidotransferase subunit A: BSR55_03565, BSR55_14855, BSR55_15945; aspartyl-tRNA(Asn)/glutamyl-tRNA(Gln) amidotransferase subunit B: gatB; aspartyl-tRNA(Asn)/glutamyl-tRNA(Gln) amidotransferase subunit C: BSR55_15940.
- Glycine => Glycyl-tRNA(Gly). ATP + Glycine + tRNA(Gly) <=> AMP + Diphosphate + Glycyl-tRNA(Gly) (R03654, EC 6.1.1.14). Catalysed by glycyl-tRNA synthetase alpha chain: BSR55_19055; glycyl-tRNA synthetase beta chain: BSR55_19060.
- L-Histidine => L-Histidyl-tRNA(His). ATP + L-Histidine + tRNA(His) <=> AMP + Diphosphate + L-Histidyl-tRNA(His) (R03655, EC 6.1.1.21). Catalysed by histidyl-tRNA synthetase: BSR55_02890.
- L-Isoleucine => L-Isoleucyl-tRNA(Ile). ATP + L-Isoleucine + tRNA(Ile) <=> AMP + Diphosphate + L-Isoleucyl-tRNA(Ile) (R03656, EC 6.1.1.5). Catalysed by isoleucyl-tRNA synthetase: BSR55_20985.
- L-Leucine => L-Leucyl-tRNA. ATP + L-Leucine + tRNA(Leu) <=> AMP + Diphosphate + L-Leucyl-tRNA (R03657, EC 6.1.1.4). Catalysed by leucyl-tRNA synthetase: BSR55_02815.
- L-Lysine => L-Lysyl-tRNA. ATP + L-Lysine + tRNA(Lys) <=> AMP + Diphosphate + L-Lysyl-tRNA (R03658, EC 6.1.1.6). Catalysed by lysyl-tRNA synthetase, class II: BSR55_15745.
- L-Methionine => L-Methionyl-tRNA. ATP + L-Methionine + tRNA(Met) <=> AMP + Diphosphate + L-Methionyl-tRNA (R03659, EC 6.1.1.10). Catalysed by methionyl-tRNA synthetase: metG (BSR55_03220).
- L-Methionyl-tRNA + 10-Formyltetrahydrofolate <=> Tetrahydrofolate + N-Formylmethionyl-tRNA (R03940, EC 2.1.2.9). Catalysed by methionyl-tRNA formyltransferase: BSR55_21085.
- L-Phenylalanine => L-Phenylalanyl-tRNA(Phe). ATP + L-Phenylalanine + tRNA(Phe) <=> AMP + Diphosphate + L-Phenylalanyl-tRNA(Phe) (R03660, EC 6.1.1.20). Catalysed by phenylalanyl-tRNA synthetase alpha chain: BSR55_04050; phenylalanyl-tRNA synthetase beta chain: BSR55_04055.
- L-Proline => L-Prolyl-tRNA(Pro). ATP + L-Proline + tRNA(Pro) <=> AMP + Diphosphate + L-Prolyl-tRNA(Pro) (R03661, EC 6.1.1.15). Catalysed by prolyl-tRNA synthetase: BSR55_03325.
- L-Serine => L-Seryl-tRNA(Ser). ATP + L-Serine + tRNA(Ser) <=> AMP + Diphosphate + L-Seryl-tRNA(Ser) (R03662, EC 6.1.1.11). Catalysed by seryl-tRNA synthetase: BSR55_04950.
- L-Threonine => L-Threonyl-tRNA(Thr). ATP + L-Threonine + tRNA(Thr) <=> AMP + Diphosphate + L-Threonyl-tRNA(Thr) (R03663, EC 6.1.1.3). Catalysed by threonyl-tRNA synthetase: BSR55_03960.
- L-Tryptophan => L-Tryptophanyl-tRNA(Trp). ATP + L-Tryptophan + tRNA(Trp) <=> AMP + Diphosphate + L-Tryptophanyl-tRNA(Trp) (R03664, EC 6.1.1.2). Catalysed by tryptophanyl-tRNA synthetase: BSR55_15740.
- L-Valine => L-Valyl-tRNA(Val). ATP + L-Valine + tRNA(Val) <=> AMP + Diphosphate + L-Valyl-tRNA(Val) (R03665, EC 6.1.1.9). Catalysed by valyl-tRNA synthetase: BSR55_04865.
- L-Aspartate => L-Aspartyl-tRNA(Asp). tRNA(Asp) + L-Aspartate + ATP <=> L-Aspartyl-tRNA(Asp) + Diphosphate + AMP (R05577, EC 6.1.1.12). Catalysed by aspartyl-tRNA synthetase: BSR55_03865.
- L-Glutamate => L-Glutamyl-tRNA(Glu). tRNA(Glu) + L-Glutamate + ATP <=> L-Glutamyl-tRNA(Glu) + Diphosphate + AMP (R05578, EC 6.1.1.17). Catalysed by glutamyl-tRNA synthetase: BSR55_01565.
- L-Serine => L-Seryl-tRNA(Sec). ATP + L-Serine + tRNA(Sec) <=> AMP + Diphosphate + L-Seryl-tRNA(Sec) (R08218, EC 6.1.1.11). Catalysed by seryl-tRNA synthetase: BSR55_04950.

Other genes on the map:
- BSR55_00090: tRNA-Ala [K14218]
- BSR55_00970: tRNA-Ala [K14218]
- BSR55_01560: tRNA-Ala [K14218]
- BSR55_03195: tRNA-Ala [K14218]
- BSR55_12340: tRNA-Ala [K14218]
- BSR55_17890: tRNA-Ala [K14218]
- BSR55_18445: tRNA-Ala [K14218]
- BSR55_21135: tRNA-Ala [K14218]
- BSR55_02485: tRNA-Arg [K14219]
- BSR55_02490: tRNA-Arg [K14219]
- BSR55_02545: tRNA-Arg [K14219]
- BSR55_04755: tRNA-Arg [K14219]
- BSR55_06545: tRNA-Arg [K14219]
- BSR55_17930: tRNA-Arg [K14219]
- BSR55_05320: tRNA-Asn [K14220]
- BSR55_05325: tRNA-Asn [K14220]
- BSR55_05330: tRNA-Asn [K14220]
- BSR55_14995: tRNA-Asn [K14220]
- BSR55_17590: tRNA-Asp [K14221]
- BSR55_17600: tRNA-Asp [K14221]
- BSR55_17610: tRNA-Asp [K14221]
- BSR55_17615: tRNA-Asp [K14221]
- BSR55_05225: tRNA-Cys [K14222]
- BSR55_05095: tRNA-Gln [K14223]
- BSR55_05100: tRNA-Gln [K14223]
- BSR55_05105: tRNA-Gln [K14223]
- BSR55_05110: tRNA-Gln [K14223]
- BSR55_01555: tRNA-Glu [K14224]
- BSR55_05420: tRNA-Glu [K14224]
- BSR55_05425: tRNA-Glu [K14224]
- BSR55_05440: tRNA-Glu [K14224]
- BSR55_05450: tRNA-Glu [K14224]
- BSR55_00555: tRNA-Gly [K14225]
- BSR55_00560: tRNA-Gly [K14225]
- BSR55_00565: tRNA-Gly [K14225]
- BSR55_19900: tRNA-Gly [K14225]
- BSR55_17925: tRNA-His [K14226]
- BSR55_00085: tRNA-Ile [K14227]
- BSR55_00965: tRNA-Ile [K14227]
- BSR55_03190: tRNA-Ile [K14227]
- BSR55_12345: tRNA-Ile [K14227]
- BSR55_17895: tRNA-Ile [K14227]
- BSR55_18450: tRNA-Ile [K14227]
- BSR55_21140: tRNA-Ile [K14227]
- BSR55_03705: tRNA-Leu [K14228]
- BSR55_05205: tRNA-Leu [K14228]
- BSR55_05220: tRNA-Leu [K14228]
- BSR55_13050: tRNA-Leu [K14228]
- BSR55_13305: tRNA-Leu [K14228]
- BSR55_19500: tRNA-Leu [K14228]
- BSR55_19000: tRNA-Lys [K14229]
- BSR55_19005: tRNA-Lys [K14229]
- BSR55_19010: tRNA-Lys [K14229]
- BSR55_19015: tRNA-Lys [K14229]
- BSR55_05195: tRNA-Met [K14230]
- BSR55_08850: tRNA-Met [K14230]
- BSR55_10125: tRNA-Met [K14230]
- BSR55_13930: tRNA-Met [K14230]
- BSR55_15590: tRNA-Met [K14230]
- BSR55_19485: tRNA-Met [K14230]
- BSR55_19490: tRNA-Met [K14230]
- BSR55_19495: tRNA-Met [K14230]
- BSR55_01410: tRNA-Phe [K14231]
- BSR55_01415: tRNA-Phe [K14231]
- BSR55_17920: tRNA-Pro [K14232]
- BSR55_17935: tRNA-Pro [K14232]
- BSR55_02480: tRNA-Ser [K14233]
- BSR55_05510: tRNA-Ser [K14233]
- BSR55_14735: tRNA-Ser [K14233]
- BSR55_20030: tRNA-Ser [K14233]
- BSR55_19895: tRNA-Thr [K14234]
- BSR55_19910: tRNA-Thr [K14234]
- BSR55_20145: tRNA-Thr [K14234]
- BSR55_13300: tRNA-Trp [K14235]
- BSR55_19885: tRNA-Trp [K14235]
- BSR55_19905: tRNA-Tyr [K14236]
- BSR55_08475: tRNA-Val [K14237]
- BSR55_17585: tRNA-Val [K14237]
- BSR55_17595: tRNA-Val [K14237]
- BSR55_17605: tRNA-Val [K14237]
- BSR55_17620: tRNA-Val [K14237]
